Organism: Aspergillus neoniger CBS 115656. Proteins placed by automatic annotation (unreviewed entries).

Sub-pathway: L-valine from pyruvate
Step 1 of 4: acetolactate synthase (EC 2.2.1.6). Genes: BO87DRAFT_408615 (A0A318YHH9), BO87DRAFT_402965 (A0A318YVU1)
  2 pyruvate + H(+) = (2S)-2-acetolactate + CO2 [RHEA:25249]
Step 2 of 4: ketol-acid reductoisomerase (NADP(+)) (EC 1.1.1.86); ketol-acid reductoisomerase [NAD(P)(+)] (EC 1.1.1.383). Genes: BO87DRAFT_374144 (A0A318YWA5)
  (2R)-2,3-dihydroxy-3-methylbutanoate + NADP(+) = (2S)-2-acetolactate + NADPH + H(+) [RHEA:22068]
  (2R,3R)-2,3-dihydroxy-3-methylpentanoate + NADP(+) = (S)-2-ethyl-2-hydroxy-3-oxobutanoate + NADPH + H(+) [RHEA:13493]
Step 3 of 4: dihydroxy-acid dehydratase (EC 4.2.1.9). Genes: BO87DRAFT_410209 (A0A318Y8D0)
  (2R)-2,3-dihydroxy-3-methylbutanoate = 3-methyl-2-oxobutanoate + H2O [RHEA:24809]
  (2R,3R)-2,3-dihydroxy-3-methylpentanoate = (S)-3-methyl-2-oxopentanoate + H2O [RHEA:27694]
Step 3 of 4: dihydroxy-acid dehydratase (EC 4.2.1.9). Genes: BO87DRAFT_333396 (A0A318Z3C4), BO87DRAFT_352156 (A0A318ZQ56)
  (2R,3R)-2,3-dihydroxy-3-methylpentanoate = (S)-3-methyl-2-oxopentanoate + H2O [RHEA:27694]
  (2R)-2,3-dihydroxy-3-methylbutanoate = 3-methyl-2-oxobutanoate + H2O [RHEA:24809]

Not placed at a step:
Other members. Genes: BO87DRAFT_374808 (A0A318YQ63)

Pathway: L-valine biosynthesis (amino-acid biosynthesis) in Aspergillus neoniger CBS 115656.
